# Phytohormone action > salicylic acid > biosynthesis

Organism: Secale cereale
Source: MapMan bin assignment (PLAZA 5.0)

Phytohormone action > salicylic acid > biosynthesis > isochorismate synthase (2):
- GWHGASIY019288
- GWHGASIY019284

Identifier: 11.8.1
Parent bin: Phytohormone action > salicylic acid
Child terms with annotated genes: Phytohormone action > salicylic acid > biosynthesis > isochorismate synthase (2)
